# Toll and Imd signaling pathway - Drosophila hydei
KEGG pathway dhe04624
Organism: Drosophila hydei (Eukaryotes > Animals > Insects > Diptera)
Derived from the reference map by orthology, which does not show that the pathway is active here.
Class: Organismal Systems > Immune system

Insects, such as Drosophila, have evolved complex mechanisms to combat microbial infection. TOLL and IMD pathways are responsible for the immune response that functions through the production of antimicrobial peptides (AMPs). The TOLL pathway mainly detects fungi, Gram-positive bacteria and virulence factors (proteases et al.). Activation of the TOLL pathway results in degradation of Cactus and localization of Dorsal and Dif to the nucleus. On the other hand, the IMD pathway responses to Gram-negative bacteria and leads to the activation of Relish. Dorsal, Dif and Relish induce the transcriptional up-regulation of AMPs in the nucleus.

## Interactions and regulation (reference wiring, genes placed by orthology)
GNBP3 activates modSP.
modSP activates grass.
grass activates 111598273 [SPIRIT]/111598292 [SPIRIT] and 111605333 [SPHEROIDE].
111605333 [SPHEROIDE] activates 111601529 [SPE].
111601529 [SPE] activates spz5/spz.
spz5/spz activates 18w group (18w, Toll-7, Tollo, Toll-6, Tl, 111594784 [TL], 115482820 [TL]).
18w group activates Myd88.
111598273 [SPIRIT]/111598292 [SPIRIT] activates 111601529 [SPE].
PGRP-SA group (PGRP-SA, 111597008 [PGRP], PGRP-SC2, 111597018 [PGRP], 111597019 [PGRP]) activates modSP.
PGRP-SA group binds GNBP1.
GNBP1 activates modSP.
tub binds Myd88 and pll.
pll activates cact by phosphorylation.
cact binds Dif/dl.
slmb activates cact by ubiquitination.
Dif/dl activates 111595314 [DEF], BomS2/111599503 [IM1_2_3]/111602089 [IM4] and 111603253 [CEC] group (111603253 [CEC], 111603257 [CEC], 111603258 [CEC], 111603262 [CEC], 111603272 [CEC]).
Duox activates Hydrogen peroxide.
PGRP-LA/111605648 [PGRP-LD] activates PGRP-LC.
PGRP-LC activates imd.
imd activates Tak1 group (Tak1, 111593773 [MAP3K7], 111595678 [MAP3K7], 111601711 [MAP3K7], 111601887 [MAP3K7], 115482858 [MAP3K7]).
Tak1 group activates hep and key by phosphorylation.
Tak1 group binds Tab2.
hep activates bsk by phosphorylation.
key binds IKKbeta.
IKKbeta activates Rel by phosphorylation.
Mekk1 activates lic by phosphorylation.
lic activates p38b/111596502 [P38] by phosphorylation.
p38b/111596502 [P38] activates Atf-2 by phosphorylation.
PGRP-LE binds PGRP-LC.
PGRP-LF inhibits PGRP-LC.
eff/111601581 [UBE2D] binds Uev1A and Diap2.
Uev1A binds ben/111601506 [UBE2N].
Diap2 binds ben/111601506 [UBE2N].
Diap2 binds imd and 111592986 [CASP8] (ubiquitination).
111592986 [CASP8] activates imd.
111592986 [CASP8] binds 111595133 [FADD]/111595134 [FADD].
111595133 [FADD]/111595134 [FADD] binds imd.
pirk inhibits PGRP-LE, PGRP-LC and imd.
PGRP-LE activates imd.
casp inhibits Rel.
Rel activates PGRP-LB, PGRP-LF, pirk, 111592420 [DPT]/111592422 [DPT]/111592424 [DPT] and 111603253 [CEC] group.

## Genes
GNBP3 (111592739): gram-negative bacteria-binding protein 3 [K20692]
GNBP1 (111593521): gram-negative bacteria-binding protein 1 isoform X1 [K20697]
111597008: peptidoglycan-recognition protein SC2-like [K01446]
PGRP-SC2 (111597009): peptidoglycan-recognition protein SC2 [K01446]
111597018: peptidoglycan-recognition protein SC1a/b-like [K01446]
111597019: peptidoglycan-recognition protein SC1a/b-like [K01446]
PGRP-SA (111605448): peptidoglycan-recognition protein SA [K01446]
modSP (111595196): modular serine protease [K20674; EC 3.4.21.-]
grass (111598783): serine protease grass [K20673; EC 3.4.21.-]
111598273: serine protease snake-like [K20675]
111598292: serine protease snake-like [K20675]
111605333: trypsin-4 [K20676; EC 3.4.21.-]
111593811: serine protease inhibitor 42Dd [K20698]
111601529: spaetzle-processing enzyme-like [K20672; EC 3.4.21.-]
spz5 (111597522): protein spaetzle 5 [K20694]
spz (111603287): protein spaetzle isoform X1 [K20694]
18w (111593836): toll-like receptor 7 [K18809]
Toll-7 (111593980): toll-like receptor 7 [K18809]
111594784: protein toll [K18809]
Tollo (111595089): toll-like receptor Tollo [K18809]
Toll-6 (111595127): toll-like receptor 6 [K18809]
Tl (111600626): protein toll [K18809]
115482820: LOW QUALITY PROTEIN: toll-like receptor 7 [K18809]
Myd88 (111593904): myeloid differentiation primary response protein MyD88 [K04729]
tub (111602009): protein Tube [K04733; EC 2.7.11.1]
pll (111597872): serine/threonine-protein kinase pelle [K04730; EC 2.7.11.1]
cact (111602535): NF-kappa-B inhibitor cactus [K04734]
Dif (111595198): embryonic polarity protein dorsal [K09254]
dl (111595205): embryonic polarity protein dorsal isoform X1 [K09254]
slmb (111601297): beta-TrCP isoform X1 [K03362]
111595314: sapecin [K20668]
BomS2 (111597696): immune-induced peptide 2 [K20695]
111599503: immune-induced peptide 3 [K20695]
111602089: immune-induced peptide 4 [K20702]
111603253: cecropin-1/3 [K20696]
111603257: cecropin-1/3 [K20696]
111603258: cecropin-1/3-like [K20696]
111603262: uncharacterized protein LOC111603262 [K20696]
111603272: cecropin-C-like [K20696]
PGRP-SD (111595092): peptidoglycan-recognition protein SD [K24097]
PGRP-LB (111604587): peptidoglycan-recognition protein LB isoform X1 [K24076; EC 3.5.1.28]
PGRP-SB1 (111605657): peptidoglycan-recognition protein SB1 [K24096; EC 3.5.1.28]
PGRP-LA (111604758): peptidoglycan-recognition protein LA isoform X1 [K24092]
111605648: peptidoglycan-recognition protein LD [K24093]
PGRP-LE (111595965): peptidoglycan-recognition protein LE [K24074]
PGRP-LC (111604772): peptidoglycan-recognition protein LC isoform X1 [K24075]
PGRP-LF (111604755): peptidoglycan-recognition protein LF [K24077]
pirk (111592943): uncharacterized protein LOC111592943 [K20701]
111601581: ubiquitin-conjugating enzyme E2 4-like [K06689; EC 2.3.2.23]
[EC:2.3.2.23]
eff (111602019): ubiquitin-conjugating enzyme E2-17 kDa [K06689; EC 2.3.2.23]
Diap2 (111599683): death-associated inhibitor of apoptosis 2 [K16060]
Uev1A (111601683): ubiquitin-conjugating enzyme E2 variant 2 [K10704]
111601506: ubiquitin-conjugating enzyme E2 N [K10580; EC 2.3.2.23]
ben (111605014): ubiquitin-conjugating enzyme E2 N [K10580; EC 2.3.2.23]
imd (111602252): protein immune deficiency [K20699]
111595133: fas-associated death domain protein-like [K02373]
111595134: fas-associated death domain protein-like [K02373]
111592986: caspase-8 [K04398; EC 3.4.22.61]
Tak1 (111593077): mitogen-activated protein kinase kinase kinase 7 [K04427; EC 2.7.11.25]
111593773: mitogen-activated protein kinase kinase kinase 7-like [K04427; EC 2.7.11.25]
111595678: mitogen-activated protein kinase kinase kinase 7-like [K04427; EC 2.7.11.25]
111601711: putative mitogen-activated protein kinase kinase kinase 7-like [K04427; EC 2.7.11.25]
111601887: mitogen-activated protein kinase kinase kinase 7-like [K04427; EC 2.7.11.25]
115482858: tyrosine-protein kinase JAK2-like [K04427; EC 2.7.11.25]
Tab2 (111594609): LOW QUALITY PROTEIN: AF4/FMR2 family member 4 [K04404]
Mekk1 (111602613): mitogen-activated protein kinase kinase kinase 4 isoform X1 [K04428; EC 2.7.11.25]
lic (111593410): dual specificity mitogen-activated protein kinase kinase 6 [K04432; EC 2.7.12.2]
p38b (111594644): mitogen-activated protein kinase p38b [K04441; EC 2.7.11.24]
111596502: mitogen-activated protein kinase p38a-like [K04441; EC 2.7.11.24]
Atf-2 (111593910): cyclic AMP-dependent transcription factor ATF-7 isoform X1 [K04450]
Duox (111592500): dual oxidase [K13411; EC 1.6.3.1, 1.11.1.-]
hep (111593442): dual specificity mitogen-activated protein kinase kinase hemipterous [K04431; EC 2.7.12.2]
bsk (111603998): stress-activated protein kinase JNK [K04440; EC 2.7.11.24]
111593729: transcription factor AP-1 [K04448]
115483446: transcription factor AP-1-like [K04448]
kay (111597886): transcription factor kayak isoform X1 [K09031]
key (111593794): NF-kappa-B essential modulator isoform X1 [K20700]
IKKbeta (111604649): inhibitor of nuclear factor kappa-B kinase subunit beta [K07209; EC 2.7.11.10]
111597407: ankyrin-3 isoform X1 [K09255]
Rel (111604788): nuclear factor NF-kappa-B p110 subunit [K02580]
casp (111594016): FAS-associated factor 1 [K20703]
111592420: uncharacterized protein LOC111592420 [K20669]
111592422: diptericin A-like [K20669]
111592423: diptericin
111592424: diptericin A-like [K20669]
